Coenzyme metabolism > NAD/NADP biosynthesis > NAD kinase
Oryza sativa Kitaake, MapMan bin assignment (PLAZA 5.0)

Identifier: 7.9.5
Parent bin: Coenzyme metabolism > NAD/NADP biosynthesis

Genes assigned to this bin (5):
- OsKitaake01g477800
- OsKitaake05g147000
- OsKitaake09g064600
- OsKitaake11g060400
- OsKitaake11g060800
